Valine, leucine and isoleucine degradation in [Clostridium] bolteae (metagenomic species pangenome msp_0009)
Subsystem of Gut microbiome atlas model msp_0009, a genome-scale metabolic model of [Clostridium] bolteae (metagenomic species pangenome msp_0009). It holds 14 reactions.
The model file names no subsystems; reactions are grouped by the subsystem or pathway that their identifiers have in BiGG, VMH, KEGG or MetaCyc, so a group may be only a fragment of its pathway.

1. (R)-2-Methyl-3-oxopropanoyl-CoA CoA-carbonylmutase, EC 5.4.99.2
   L-methylmalonyl-CoA <=> Succinyl-CoA  (cytosol)

2. Propanoyl-CoA:acetyl-CoA C-acyltransferase, EC 2.3.1.16
   CoA + 2-Methylacetoacetyl-CoA => Acetyl-CoA + Propionyl-CoA  (cytosol)

3. Propanoyl-CoA:carbon-dioxide ligase (ADP-forming), EC 6.4.1.3
   ATP + Propionyl-CoA + H2CO3 => ADP + Phosphate + H+ + D-methylmalonyl-CoA  (cytosol)

4. (R)-2-Methyl-3-oxopropanoyl-CoA 2-epimerase, EC 5.1.99.1
   L-methylmalonyl-CoA <=> D-methylmalonyl-CoA  (cytosol)

5. L-Leucine:2-oxoglutarate aminotransferase, EC 2.6.1.42, 2.6.1.6, 2.6.1.67
   2-Oxoglutarate + L-Leucine <=> L-Glutamate + 4MOP  (cytosol)

6. L-Valine:2-oxoglutarate aminotransferase, EC 2.6.1.42, 2.6.1.6
   2-Oxoglutarate + L-Valine <=> L-Glutamate + 3-Methyl-2-oxobutanoate  (cytosol)

7. L-Isoleucine:2-oxoglutarate aminotransferase, EC 2.6.1.42
   2-Oxoglutarate + L-Isoleucine <=> L-Glutamate + 3MOP  (cytosol)

8. (S)-3-methyl-2-oxopentanoate:ferredoxin oxidoreductase(decarboxylating, EC 1.2.7.7
   CoA + 3MOP + 2 Oxidizedferredoxin <=> CO2 + H+ + 2-Methylbutyryl-CoA + 2 Reducedferredoxin  (cytosol)

9. 3-methyl-2-oxobutanoate:ferredoxin oxidoreductase(decarboxylating, EC 1.2.7.7
   CoA + 3-Methyl-2-oxobutanoate + 2 Oxidizedferredoxin <=> CO2 + H+ + Isobutyryl-CoA + 2 Reducedferredoxin  (cytosol)

10. 4-methyl-2-oxopentanoate:ferredoxin oxidoreductase (decarboxylating, EC 1.2.7.7
   CoA + 4MOP + 2 Oxidizedferredoxin <=> CO2 + H+ + Isovaleryl-CoA + 2 Reducedferredoxin  (cytosol)

11. (S)-Methylmalonate semialdehyde:NAD+ oxidoreductase, EC 1.2.1.3
   H2O + NAD + 3-Oxo-2-methylpropanoate => NADH + 2 H+ + Methylmalonate  (cytosol)

12. 3-Hydroxyisopentyl-CoA hydro-lyase, EC 4.2.1.17
   3-Hydroxyisovaleryl-CoA => H2O + Dimethylacryloyl-CoA  (cytosol)

13. (2S,3S)-3-Hydroxy-2-methylbutanoyl-CoA hydro-liase, EC 4.2.1.17
   2-methyl-3-hydroxy-butyryl-CoA <=> H2O + Tiglyl-CoA  (cytosol)

14. (S)-3-Hydroxyisobutyryl-CoA hydro-lyase, EC 4.2.1.17
   H2O + Methacrylyl-CoA <=> (S)-3-Hydroxyisobutyryl-CoA  (cytosol)